Peptidyl-diphthamide biosynthesis in Eimeria maxima

Class: Protein modification. Proteins placed by automatic annotation (unreviewed entries).

Member: diphthine methyl ester synthase (EC 2.1.1.314). Genes: EMWEY_00020900 (U6MC59)
  2-[(3S)-amino-3-carboxypropyl]-L-histidyl-[translation elongation factor 2] + 4 S-adenosyl-L-methionine = diphthine methyl ester-[translation elongation factor 2] + 4 S-adenosyl-L-homocysteine + 3 H(+) [RHEA:42652]
